EMBL GEMs Nitrosomonas ureae Nm10: Murein Recycling
Organism: Nitrosomonas ureae Nm10
28 reactions and 22 genes.
The model file names no subsystems; reactions are grouped by the subsystem or pathway that their identifiers have in BiGG, VMH, KEGG or MetaCyc, so a group may be only a fragment of its pathway.

1. Murein D,D-endopeptidase (murein5px4p) (periplasm)
   H2O + Two disacharide linked murein units, pentapeptide crosslinked tetrapeptide (A2pm->D-ala) (middle of chain) -> Two linked disacharide pentapeptide and tetrapeptide murein units (uncrosslinked, middle of chain)  (periplasm)
   Genes: WP_062559852.1 or WP_082632965.1

2. Murein D,D-endopeptidase (murein4px4px4p) (periplasm)
   H2O + Three disacharide linked murein units (tetrapeptide crosslinked tetrapeptide (A2pm->D-ala) & tetrapeptide corsslinked tetrapeptide (A2pm->D-ala)) (middle of chain) -> Three disacharide linked murein units (tetrapeptide crosslinked tetrapeptide (A2pm->D-ala), one uncrosslinked tetrapaptide) (middle of chain)  (periplasm)
   Genes: WP_062559852.1 or WP_082632965.1

3. Murein lytic transglycosylase (murein4px4p4p) (periplasm)
   Three disacharide linked murein units (tetrapeptide crosslinked tetrapeptide (A2pm->D-ala), one uncrosslinked tetrapaptide) (middle of chain) -> N-Acetyl-D-glucosamine(anhydrous)N-Acetylmuramyl-tetrapeptide + Two disacharide linked murein units, tetrapeptide corsslinked tetrapeptide (A2pm->D-ala) (middle of chain)  (periplasm)
   Genes: WP_062557945.1 or WP_062558562.1 or WP_062558884.1 or WP_062559155.1 or WP_082633002.1

4. N-Acetyl-D-glucosamine(anhydrous)N-Acetylmuramyl-tetrapeptide amidase (periplasm)
   N-Acetyl-D-glucosamine(anhydrous)N-Acetylmuramyl-tetrapeptide + H2O -> L-alanine-D-glutamate-meso-2,6-diaminoheptanedioate-D-alanine + N-Acetyl-D-glucosamine(anhydrous)N-Acetylmuramic acid  (periplasm)
   Genes: WP_062557544.1 or WP_062559363.1

5. Tetrapeptide (LalaDgluMdapDala) transport via ABC system (periplasm)
   ATP [cytosol] + H2O [cytosol] + L-alanine-D-glutamate-meso-2,6-diaminoheptanedioate-D-alanine [periplasm] -> L-alanine-D-glutamate-meso-2,6-diaminoheptanedioate-D-alanine [cytosol] + ADP [cytosol] + H+ [cytosol] + Phosphate [cytosol]

6. UDP-N-acetylmuramate:L-alanyl-gamma-D-glutamyl-meso-diaminopimelate-D-alanine ligase
   L-alanine-D-glutamate-meso-2,6-diaminoheptanedioate-D-alanine + ATP + UDP-N-acetylmuramate -> ADP + H+ + Phosphate + UDP-N-acetylmuramoyl-L-alanyl-D-gamma-glutamyl-meso-2,6-diaminopimelate-D-alanine  (cytosol)
   Genes: WP_062557580.1

7. UDP-N-acetylmuramoyl-L-alanyl-D-gamma-glutamyl-meso-2,6-diaminopimelate-D-alanine L,D-carboxypeptidase
   H2O + UDP-N-acetylmuramoyl-L-alanyl-D-gamma-glutamyl-meso-2,6-diaminopimelate-D-alanine -> D-Alanine + UDP-N-acetylmuramoyl-L-alanyl-D-gamma-glutamyl-meso-2,6-diaminopimelate  (cytosol)

8. GlcNAc-anhMurNAc transport in via proton symport (periplasm)
   N-Acetyl-D-glucosamine(anhydrous)N-Acetylmuramic acid [periplasm] + H+ [periplasm] -> N-Acetyl-D-glucosamine(anhydrous)N-Acetylmuramic acid [cytosol] + H+ [cytosol]
   Genes: WP_062559196.1

9. N-Acetyl-D-glucosamine(anhydrous)N-Acetylmuramyl beta -1,4-N-acetylglucosaminidase
   N-Acetyl-D-glucosamine(anhydrous)N-Acetylmuramic acid + H2O -> N-Acetyl-D-glucosamine + 1,6-anhydrous-N-Acetylmuramate  (cytosol)
   Genes: WP_062558607.1 or WP_062558846.1

10. N-acetylglucosamine kinase, EC 2.7.1.59
   N-Acetyl-D-glucosamine + ATP -> N-Acetyl-D-glucosamine 6-phosphate + ADP + H+  (cytosol)

11. 1,6-anhydrous-N-Acetylmuramate kinase
   1,6-anhydrous-N-Acetylmuramate + ATP + H2O -> N-acetylmuramate 6-phosphate + ADP + H+  (cytosol)
   Genes: WP_062558574.1

12. GlcNAc-anhMurNAc tetrapeptide transport in via proton symport (periplasm)
   N-Acetyl-D-glucosamine(anhydrous)N-Acetylmuramyl-tetrapeptide [periplasm] + H+ [periplasm] -> N-Acetyl-D-glucosamine(anhydrous)N-Acetylmuramyl-tetrapeptide [cytosol] + H+ [cytosol]
   Genes: WP_062559196.1

13. N-Acetyl-D-glucosamine(anhydrous)N-Acetylmuramyl-tetrapeptide amidase
   N-Acetyl-D-glucosamine(anhydrous)N-Acetylmuramyl-tetrapeptide + H2O -> L-alanine-D-glutamate-meso-2,6-diaminoheptanedioate-D-alanine + N-Acetyl-D-glucosamine(anhydrous)N-Acetylmuramic acid  (cytosol)
   Genes: WP_062557541.1 or WP_062559363.1

14. N-Acetyl-D-glucosamine(anhydrous)N-Acetylmuramyl-tetrapeptide beta -1,4-N-acetylglucosaminidase
   N-Acetyl-D-glucosamine(anhydrous)N-Acetylmuramyl-tetrapeptide + H2O -> N-Acetyl-D-glucosamine + 1,6-anhydrous-N-Acetylmuramyl-tetrapeptide  (cytosol)
   Genes: WP_062558607.1 or WP_062558846.1

15. Anhydrous-N-Acetylmuramyl-tetrapeptide amidase
   1,6-anhydrous-N-Acetylmuramyl-tetrapeptide + H2O -> L-alanine-D-glutamate-meso-2,6-diaminoheptanedioate-D-alanine + 1,6-anhydrous-N-Acetylmuramate  (cytosol)
   Genes: WP_062557541.1 or WP_062559363.1

16. Murein D,D-endopeptidase (murein4px4p) (periplasm)
   H2O + Two disacharide linked murein units, tetrapeptide corsslinked tetrapeptide (A2pm->D-ala) (middle of chain) -> Two linked disacharide tetrapeptide murein units (uncrosslinked, middle of chain)  (periplasm)
   Genes: WP_062559852.1 or WP_082632965.1

17. Murein lytic transglycosylase (murein4p4p) (periplasm)
   Two linked disacharide tetrapeptide murein units (uncrosslinked, middle of chain) -> 2 N-Acetyl-D-glucosamine(anhydrous)N-Acetylmuramyl-tetrapeptide  (periplasm)
   Genes: WP_062557945.1 or WP_062558562.1 or WP_062558884.1 or WP_062559155.1 or WP_082633002.1

18. Murein L,D-endopeptidase (murein3px3p) (periplasm)
   H2O + Two disacharide linked murein units, tripeptide crosslinked tripeptide (A2pm->A2pm) (middle of chain) -> Two linked disacharide tripeptide murein units (uncrosslinked, middle of chain)  (periplasm)
   Genes: WP_062557630.1 or WP_062558769.1 or WP_062559971.1 or WP_062560057.1 or WP_062560110.1 or WP_062560131.1 or WP_082632991.1

19. Murein lytic transglycosylase (murein3p3p) (periplasm)
   Two linked disacharide tripeptide murein units (uncrosslinked, middle of chain) -> 2 N-Acetyl-D-glucosamine(anhydrous)N-Acetylmuramyl-tripeptide  (periplasm)
   Genes: WP_062557945.1 or WP_062558562.1 or WP_062558884.1 or WP_062559155.1 or WP_082633002.1

20. N-Acetyl-D-glucosamine(anhydrous)N-Acetylmuramyl-tripeptide amidase (periplasm)
   N-Acetyl-D-glucosamine(anhydrous)N-Acetylmuramyl-tripeptide + H2O -> L-alanine-D-glutamate-meso-2,6-diaminoheptanedioate + N-Acetyl-D-glucosamine(anhydrous)N-Acetylmuramic acid  (periplasm)
   Genes: WP_062557544.1 or WP_062559363.1

21. Tripeptide (LalaDgluMdap) transport via ABC system (periplasm)
   ATP [cytosol] + H2O [cytosol] + L-alanine-D-glutamate-meso-2,6-diaminoheptanedioate [periplasm] -> L-alanine-D-glutamate-meso-2,6-diaminoheptanedioate [cytosol] + ADP [cytosol] + H+ [cytosol] + Phosphate [cytosol]

22. UDP-N-acetylmuramate:L-alanyl-gamma-D-glutamyl-meso-diaminopimelate ligase
   L-alanine-D-glutamate-meso-2,6-diaminoheptanedioate + ATP + UDP-N-acetylmuramate -> ADP + H+ + Phosphate + UDP-N-acetylmuramoyl-L-alanyl-D-gamma-glutamyl-meso-2,6-diaminopimelate  (cytosol)
   Genes: WP_062557580.1

23. GlcNAc-anhMurNAc tripeptide transport in via proton symport (periplasm)
   N-Acetyl-D-glucosamine(anhydrous)N-Acetylmuramyl-tripeptide [periplasm] + H+ [periplasm] -> N-Acetyl-D-glucosamine(anhydrous)N-Acetylmuramyl-tripeptide [cytosol] + H+ [cytosol]
   Genes: WP_062559196.1

24. N-Acetyl-D-glucosamine(anhydrous)N-Acetylmuramyl-tripeptide amidase
   N-Acetyl-D-glucosamine(anhydrous)N-Acetylmuramyl-tripeptide + H2O -> L-alanine-D-glutamate-meso-2,6-diaminoheptanedioate + N-Acetyl-D-glucosamine(anhydrous)N-Acetylmuramic acid  (cytosol)
   Genes: WP_062557541.1 or WP_062559363.1

25. N-Acetyl-D-glucosamine(anhydrous)N-Acetylmuramyl-tripeptide beta -1,4-N-acetylglucosaminidase
   N-Acetyl-D-glucosamine(anhydrous)N-Acetylmuramyl-tripeptide + H2O -> N-Acetyl-D-glucosamine + 1,6-anhydrous-N-Acetylmuramyl-tripeptide  (cytosol)
   Genes: WP_062558607.1 or WP_062558846.1

26. Anhydrous-N-Acetylmuramyl-tripeptide amidase
   1,6-anhydrous-N-Acetylmuramyl-tripeptide + H2O -> L-alanine-D-glutamate-meso-2,6-diaminoheptanedioate + 1,6-anhydrous-N-Acetylmuramate  (cytosol)
   Genes: WP_062557541.1 or WP_062559363.1

27. Murein L,D-endopeptidase (murein5px3p) (periplasm)
   H2O + Two disacharide linked murein units, pentapeptide corsslinked tripeptide (A2pm->A2pm) (middle of chain) -> Two linked disacharide pentapeptide and tripeptide murein units (uncrosslinked, middle of chain)  (periplasm)
   Genes: WP_062557630.1 or WP_062558769.1 or WP_062559971.1 or WP_062560057.1 or WP_062560110.1 or WP_062560131.1 or WP_082632991.1

28. Murein lytic transglycosylase (murein4p3p) (periplasm)
   Two linked disacharide tetrapeptide and tripeptide murein units (uncrosslinked, middle of chain) -> N-Acetyl-D-glucosamine(anhydrous)N-Acetylmuramyl-tripeptide + N-Acetyl-D-glucosamine(anhydrous)N-Acetylmuramyl-tetrapeptide  (periplasm)
   Genes: WP_062557945.1 or WP_062558562.1 or WP_062558884.1 or WP_062559155.1 or WP_082633002.1